Organism: Lacicoccus qingdaonensis. Proteins placed by automatic annotation (unreviewed entries).

Member: coproporphyrinogen III oxidase (coproporphyrin-forming) (EC 1.3.3.15). Genes: SAMN05216216_12411 (A0A1G9HJF9)
  coproporphyrinogen III + 3 O2 = coproporphyrin III + 3 H2O2 [RHEA:43436]
Member: coproporphyrin ferrochelatase (EC 4.99.1.9). Genes: cpfC (SAMN05216216_12412, A0A1G9HJF0)
  Fe-coproporphyrin III + 2 H(+) = coproporphyrin III + Fe(2+) [RHEA:49572]

Pathway: protoheme biosynthesis (porphyrin-containing compound metabolism) in Lacicoccus qingdaonensis.
